Pyridoxal 5'-phosphate salvage in Sandaracinobacteroides saxicola

Class: Cofactor metabolism. Proteins placed by automatic annotation (unreviewed entries).

Sub-pathway: pyridoxal 5'-phosphate from pyridoxine 5'-phosphate
Step 1 of 1: pyridoxal 5'-phosphate synthase (EC 1.4.3.5). Genes: pdxH (H3309_11845, A0A7G5IFB4)
  pyridoxine 5'-phosphate + O2 = pyridoxal 5'-phosphate + H2O2 [RHEA:15149]
  pyridoxamine 5'-phosphate + O2 + H2O = pyridoxal 5'-phosphate + H2O2 + NH4(+) [RHEA:15817]
